Organism: Wolfiporia cocos MD-104 SS10. Proteins placed by automatic annotation (unreviewed entries).

Sub-pathway: L-histidine from 5-phospho-alpha-D-ribose 1-diphosphate
Step 1 of 9: ATP phosphoribosyltransferase (EC 2.4.2.17). Genes: WOLCODRAFT_131434 (A0A2H3JRT2)
  1-(5-phospho-beta-D-ribosyl)-ATP + diphosphate = 5-phospho-alpha-D-ribose 1-diphosphate + ATP [RHEA:18473]
Step 3 of 9: phosphoribosyl-AMP cyclohydrolase (EC 3.5.4.19); phosphoribosyl-ATP diphosphatase (EC 3.6.1.31); histidinol dehydrogenase (EC 1.1.1.23). Genes: WOLCODRAFT_143382 (A0A2H3JFW4)
  1-(5-phospho-beta-D-ribosyl)-5'-AMP + H2O = 1-(5-phospho-beta-D-ribosyl)-5-[(5-phospho-beta-D-ribosylamino)methylideneamino]imidazole-4-carboxamide [RHEA:20049]
  1-(5-phospho-beta-D-ribosyl)-ATP + H2O = 1-(5-phospho-beta-D-ribosyl)-5'-AMP + diphosphate + H(+) [RHEA:22828]
  L-histidinol + 2 NAD(+) + H2O = L-histidine + 2 NADH + 3 H(+) [RHEA:20641]
Step 4 of 9: 1-(5-phosphoribosyl)-5-[(5-phosphoribosylamino)methylideneamino]imidazole-4-carboxamide isomerase (EC 5.3.1.16). Genes: WOLCODRAFT_109368 (A0A2H3JDU5)
  1-(5-phospho-beta-D-ribosyl)-5-[(5-phospho-beta-D-ribosylamino)methylideneamino]imidazole-4-carboxamide = 5-[(5-phospho-1-deoxy-D-ribulos-1-ylimino)methylamino]-1-(5-phospho-beta-D-ribosyl)imidazole-4-carboxamide [RHEA:15469]
Step 5 of 9: imidazole glycerol-phosphate synthase (EC 4.3.2.10); glutaminase (EC 3.5.1.2). Genes: WOLCODRAFT_94028 (A0A2H3IUQ9)
  5-[(5-phospho-1-deoxy-D-ribulos-1-ylimino)methylamino]-1-(5-phospho-beta-D-ribosyl)imidazole-4-carboxamide + L-glutamine = D-erythro-1-(imidazol-4-yl)glycerol 3-phosphate + 5-amino-1-(5-phospho-beta-D-ribosyl)imidazole-4-carboxamide + L-glutamate + H(+) [RHEA:24793]
  L-glutamine + H2O = L-glutamate + NH4(+) [RHEA:15889]
Step 6 of 9: imidazoleglycerol-phosphate dehydratase (EC 4.2.1.19). Genes: WOLCODRAFT_87868 (A0A2H3J7D3)
  D-erythro-1-(imidazol-4-yl)glycerol 3-phosphate = 3-(imidazol-4-yl)-2-oxopropyl phosphate + H2O [RHEA:11040]
Step 8 of 9: histidinol-phosphatase (EC 3.1.3.15). Genes: WOLCODRAFT_123435 (A0A2H3JWL7)
  L-histidinol phosphate + H2O = L-histidinol + phosphate [RHEA:14465]

Pathway: L-histidine biosynthesis (amino-acid biosynthesis) in Wolfiporia cocos MD-104 SS10.
